Organism: Mus musculus (translated from human by orthology)
Evidence: text mining, prediction, high-throughput screens or automatic expansion of pathway diagrams; not curated as such by hand

Text-mined or predicted regulation:
- E2f4 (Transcription factor E2F4) regulates transcription of [this gene product] [ARACNe-GTEx, PAZAR, DoRothEA confidence D; PMID 21247883]
- Transcription factors without a cited paper, each regulates transcription of [this gene product]: Cebpa, Ctcf, Egr1, Esr1, Stat1, Tfap2c [PAZAR, DoRothEA confidence D]; Elf1, Gabpa [ENCODE-proximal]; Ets1, Znf263 [ARACNe-GTEx, PAZAR, DoRothEA confidence D]; Zbtb11 [ReMap, DoRothEA confidence D]

Target: Tmem222
Identifier: Q8BVA2
Protein name: Transmembrane protein 222